Adenosylcobalamin biosynthesis in Nonomuraea aridisoli

Class: Cofactor biosynthesis. Proteins placed by automatic annotation (unreviewed entries).

Sub-pathway: cob(II)yrinate a,c-diamide from precorrin-2 (aerobic route)
Step 9 of 10: hydrogenobyrinic acid a,c-diamide synthase (glutamine-hydrolyzing) (EC 6.3.5.9). Genes: cobB (C1J01_44825, A0A2W2D0R4)
  hydrogenobyrinate + 2 L-glutamine + 2 ATP + 2 H2O = hydrogenobyrinate a,c-diamide + 2 L-glutamate + 2 ADP + 2 phosphate + 2 H(+) [RHEA:12544]

Sub-pathway: adenosylcobalamin from cob(II)yrinate a,c-diamide
Step 2 of 7: corrinoid adenosyltransferase (EC 2.5.1.17). Genes: C1J01_22275 (A0A2W2EU91)
  2 cob(II)alamin + reduced [electron-transfer flavoprotein] + 2 ATP = 2 adenosylcob(III)alamin + 2 triphosphate + oxidized [electron-transfer flavoprotein] + 3 H(+) [RHEA:28671]
  2 cob(II)yrinate a,c diamide + reduced [electron-transfer flavoprotein] + 2 ATP = 2 adenosylcob(III)yrinate a,c-diamide + 2 triphosphate + oxidized [electron-transfer flavoprotein] + 3 H(+) [RHEA:11528]
Step 5 of 7: adenosylcobinamide-phosphate guanylyltransferase (EC 2.7.7.62); adenosylcobinamide kinase (EC 2.7.1.156). Genes: C1J01_44985 (A0A2W2DJJ0)
  adenosylcob(III)inamide phosphate + GTP + H(+) = adenosylcob(III)inamide-GDP + diphosphate [RHEA:22712]
  adenosylcob(III)inamide + ATP = adenosylcob(III)inamide phosphate + ADP + H(+) [RHEA:15769]
  adenosylcob(III)inamide + GTP = adenosylcob(III)inamide phosphate + GDP + H(+) [RHEA:15765]
Step 7 of 7: adenosylcobinamide-GDP ribazoletransferase (EC 2.7.8.26). Genes: cobS (C1J01_44975, A0A2W2E3J2)
  alpha-ribazole + adenosylcob(III)inamide-GDP = adenosylcob(III)alamin + GMP + H(+) [RHEA:16049]
  alpha-ribazole 5'-phosphate + adenosylcob(III)inamide-GDP = adenosylcob(III)alamin 5'-phosphate + GMP + H(+) [RHEA:23560]

Not placed at a step:
Other members. Genes: C1J01_43550 (A0A2W2D045), cobM (C1J01_43545, A0A2W2D552), cobD (C1J01_47785, A0A2W2DDA5), C1J01_43540 (A0A2W2DW72), cobQ (C1J01_36230, A0A2W2DZB0), C1J01_36480 (A0A2W2E111)
